# Ribosome - Acetobacter oryzifermentans
KEGG pathway asv03010
Organism: Acetobacter oryzifermentans (Prokaryotes > Bacteria > Alphaproteobacteria > Acetobacter)
Derived from the reference map by orthology, which does not show that the pathway is active here.
Only part of this genome's gene assignments is listed here.
Class: Genetic Information Processing > Translation

Genes
- WG31_05305: 50S ribosomal protein L17 [K02879]
- rplB (WG31_05195): large subunit ribosomal protein L2 [K02886]
- rplT (WG31_05680): large subunit ribosomal protein L20 [K02887]
- WG31_02325: 50S ribosomal protein L25 [K02897]
- WG31_09820: 50S ribosomal protein L27 [K02899]
- WG31_08795: 50S ribosomal protein L32 [K02911]
- rpmH (WG31_03830): large subunit ribosomal protein L34 [K02914]
- rpsJ (WG31_05175): small subunit ribosomal protein S10 [K02946]
- WG31_05295: 30S ribosomal protein S11 [K02948]
- WG31_05210: 30S ribosomal protein S3 [K02982]
- WG31_05720: 30S ribosomal protein S4 [K02986]
- WG31_05490: 30S ribosomal protein S6 [K02990]
- WG31_05165: 30S ribosomal protein S7 [K02992]
